# Naphthalene degradation - Minicystis rosea
KEGG pathway mrm00626
Organism: Minicystis rosea (Prokaryotes > Bacteria > Myxococcota > Minicystis)
The steps and any description are KEGG's general ones. This genome's genes are matched to them by orthology.
Class: Metabolism > Xenobiotics biodegradation and metabolism

Reactions
* 1-Hydroxymethylnaphthalene => 1-Naphthaldehyde. 1-Hydroxymethylnaphthalene + NAD+ <=> 1-Naphthaldehyde + NADH + H+ (R06917, EC 1.1.1.1). Catalysed by S-(hydroxymethyl)glutathione dehydrogenase / alcohol dehydrogenase: A7982_03166; alcohol dehydrogenase, propanol-preferring: A7982_02026.
* (2-Naphthyl)methanol => 2-Naphthaldehyde. (2-Naphthyl)methanol + NAD+ <=> 2-Naphthaldehyde + NADH + H+ (R06927, EC 1.1.1.1). Catalysed by S-(hydroxymethyl)glutathione dehydrogenase / alcohol dehydrogenase: A7982_03166; alcohol dehydrogenase, propanol-preferring: A7982_02026.
